Galactose metabolism in Trichuris muris
Subsystem of Trichuris-muris-Bay-2023-iTMU798 (StochasticBiology/MROs), a genome-scale metabolic model of Trichuris muris. It holds 5 reactions and 7 genes.
The model file names no subsystems; reactions are grouped by the subsystem or pathway that their identifiers have in BiGG, VMH, KEGG or MetaCyc, so a group may be only a fragment of its pathway.

- H2O + lactose -> D-galactose + D-glucose in the cytosol. RHEA:10076 (EC 3.2.1.108), encoded by TMUE_2000009619.
- ATP + D-galactose -> ADP + alpha-D-galactose 1-phosphate + H(+) in the cytosol. RHEA:13553 (EC 2.7.1.6), encoded by TMUE_2000007661.
- NAD(+) + galactitol <-> NADH + H(+) + D-galactose in the cytosol. RHEA:37963 (EC 1.1.1.21), encoded by TMUE_2000008567 or TMUE_2000008568 or TMUE_0000001628.
- H2O + stachyose <-> raffinose + D-galactose in the cytosol. KEGG:R03634 (EC 3.2.1.22), encoded by TMUE_3000014387 or TMUE_3000013281.
- H2O + raffinose -> sucrose + D-galactose in the cytosol. KEGG:R01103 (EC 3.2.1.22), encoded by TMUE_3000014387 or TMUE_3000013281.